Serine biosynthesis in Sphingobium indicum UT26S

Genome GCF_000091125.1 (Alphaproteobacteria); 4 of 4 orthologous groups present.

- SerA, Phosphoglycerate dehydrogenase (COG0111; EC 1.1.1.95): SJA_RS00900 (WP_007685466.1, 526 aa), SJA_RS18815 (WP_013054007.1, 314 aa)
- SerC, Phosphoserine aminotransferase (COG1932; EC 2.6.1.52): SJA_RS00905 (WP_013038827.1, 387 aa)
- SerB, Phosphoserine phosphatase (COG0560; EC 3.1.3.3): SJA_RS00100 (WP_013038702.1, 224 aa), SJA_RS06920 (WP_013039842.1, 292 aa), SJA_RS17580 (WP_013053772.1, 483 aa)
- GlyA, Glycine/serine hydroxymethyltransferase (COG0112; EC 2.1.2.1): SJA_RS10315 (WP_013040446.1, 439 aa)
